Sphingolipid metabolism in Lachancea fermentati
Subsystem of Lachancea_fermentati (Yeast-Species-GEMs, models), a genome-scale metabolic model of Lachancea fermentati. It holds 76 reactions and 10 genes.

1. IPS phospholipase C (r_0596), EC 3.1.4.-
   H2O + mannosylinositol phosphorylceramide A (C24) -> ceramide-1 (C24) + mannose-1D-myo-inositol 1-phosphate  (endoplasmic reticulum)
   Genes: A0A1G4MGL7_LACFM

2. ceramide-1 hydroxylase (24C) (r_0259), EC 1.-.-.-
   ceramide-1 (C24) + H+ + NADPH + oxygen -> ceramide-2 (C24) + H2O + NADP(+)  (endoplasmic reticulum)
   Genes: A0A1G4MFY6_LACFM
   MetaNetX MNXR126673

3. dihydroceramidase (r_0342), EC 3.5.1.-
   ceramide-2 (C24) -> lignoceric acid + phytosphingosine  (endoplasmic reticulum)
   Genes: A0A1G4MID2_LACFM
   MetaNetX MNXR126696

4. dihydroceramidase (r_0340), EC 3.5.1.-
   lignoceric acid + sphinganine <-> ceramide-1 (C24)  (endoplasmic reticulum)
   Genes: A0A1G4MID2_LACFM
   MetaNetX MNXR126695

5. phytoceramidase (r_0919), EC 3.5.1.-
   lignoceric acid + phytosphingosine -> ceramide-2 (C24)  (endoplasmic reticulum)
   Genes: A0A1G4MID2_LACFM
   MetaNetX MNXR126696

6. sphingolipid long chain base kinase (phytosphingosine) (r_1006), EC 2.7.1.91
   ATP + phytosphingosine -> ADP + H+ + phytosphingosine 1-phosphate  (endoplasmic reticulum)
   Genes: A0A1G4MCI5_LACFM
   MetaNetX MNXR104440

7. Phytosphingosine phosphate lyase (r_0921), EC 4.1.2.27
   phytosphingosine 1-phosphate -> 2-hydroxyhexadecanal + O-phosphoethanolamine  (endoplasmic reticulum)
   Genes: A0A1G4MFQ4_LACFM
   MetaNetX MNXR103262

8. sphingoid base-phosphate phosphatase (phytosphingosine 1-phosphate) (r_1004), EC 3.1.3.-
   H2O + phytosphingosine 1-phosphate -> phosphate + phytosphingosine  (endoplasmic reticulum)
   Genes: A0A1G4MH97_LACFM
   MetaNetX MNXR104281

9. IPS phospholipase C (r_0597), EC 3.1.4.-
   H2O + mannosylinositol phosphorylceramide A (C26) -> ceramide-1 (C26) + mannose-1D-myo-inositol 1-phosphate  (endoplasmic reticulum)
   Genes: A0A1G4MGL7_LACFM

10. ceramide-1 hydroxylase (26C) (r_0261), EC 1.-.-.-
   ceramide-1 (C26) + H+ + NADPH + oxygen -> ceramide-2 (C26) + H2O + NADP(+)  (endoplasmic reticulum)
   Genes: A0A1G4MFY6_LACFM
   MetaNetX MNXR126661

11. dihydroceramidase (r_0343), EC 3.5.1.-
   ceramide-2 (C26) -> cerotic acid + phytosphingosine  (endoplasmic reticulum)
   Genes: A0A1G4MID2_LACFM
   MetaNetX MNXR126694

12. dihydroceramidase (r_0341), EC 3.5.1.-
   cerotic acid + sphinganine <-> ceramide-1 (C26)  (endoplasmic reticulum)
   Genes: A0A1G4MID2_LACFM

13. IPS phospholipase C (r_0598), EC 3.1.4.-
   H2O + mannosylinositol phosphorylceramide B' (C24) -> ceramide-2' (C24) + mannose-1D-myo-inositol 1-phosphate  (endoplasmic reticulum)
   Genes: A0A1G4MGL7_LACFM

14. IPS phospholipase C (r_0599), EC 3.1.4.-
   H2O + mannosylinositol phosphorylceramide B' (C26) -> ceramide-2' (C26) + mannose-1D-myo-inositol 1-phosphate  (endoplasmic reticulum)
   Genes: A0A1G4MGL7_LACFM

15. IPS phospholipase C (r_0600), EC 3.1.4.-
   H2O + mannosylinositol phosphorylceramide B (C24) -> ceramide-2 (C24) + mannose-1D-myo-inositol 1-phosphate  (endoplasmic reticulum)
   Genes: A0A1G4MGL7_LACFM

16. IPS phospholipase C (r_0601), EC 3.1.4.-
   H2O + mannosylinositol phosphorylceramide B (C26) -> ceramide-2 (C26) + mannose-1D-myo-inositol 1-phosphate  (endoplasmic reticulum)
   Genes: A0A1G4MGL7_LACFM

17. IPS phospholipase C (r_0602), EC 3.1.4.-
   H2O + mannosylinositol phosphorylceramide C (C24) -> ceramide-3 (C24) + mannose-1D-myo-inositol 1-phosphate  (endoplasmic reticulum)
   Genes: A0A1G4MGL7_LACFM

18. IPS phospholipase C (r_0603), EC 3.1.4.-
   H2O + mannosylinositol phosphorylceramide C (C26) -> ceramide-3 (C26) + mannose-1D-myo-inositol 1-phosphate  (endoplasmic reticulum)
   Genes: A0A1G4MGL7_LACFM

19. IPS phospholipase C (r_0604), EC 3.1.4.-
   H2O + mannosylinositol phosphorylceramide D (C24) -> ceramide-4 (C24) + mannose-1D-myo-inositol 1-phosphate  (endoplasmic reticulum)
   Genes: A0A1G4MGL7_LACFM

20. IPS phospholipase C (r_0605), EC 3.1.4.-
   H2O + mannosylinositol phosphorylceramide D (C26) -> ceramide-4 (C26) + mannose-1D-myo-inositol 1-phosphate  (endoplasmic reticulum)
   Genes: A0A1G4MGL7_LACFM

21. IPS phospholipase C (r_0606), EC 3.1.4.-
   H2O + inositol phosphomannosylinositol phosphoceramide A (C24) -> ceramide-1 (C24) + mannose-(1D-myo-inositol 1-phosphate)2  (endoplasmic reticulum)
   Genes: A0A1G4MGL7_LACFM

22. IPS phospholipase C (r_0607), EC 3.1.4.-
   H2O + inositol phosphomannosylinositol phosphoceramide A (C26) -> ceramide-1 (C26) + mannose-(1D-myo-inositol 1-phosphate)2  (endoplasmic reticulum)
   Genes: A0A1G4MGL7_LACFM

23. IPS phospholipase C (r_0608), EC 3.1.4.-
   H2O + inositol phosphomannosylinositol phosphoceramide B' (C24) -> ceramide-2' (C24) + mannose-(1D-myo-inositol 1-phosphate)2  (endoplasmic reticulum)
   Genes: A0A1G4MGL7_LACFM

24. IPS phospholipase C (r_0609), EC 3.1.4.-
   H2O + inositol phosphomannosylinositol phosphoceramide B' (C26) -> ceramide-2' (C26) + mannose-(1D-myo-inositol 1-phosphate)2  (endoplasmic reticulum)
   Genes: A0A1G4MGL7_LACFM

25. IPS phospholipase C (r_0610), EC 3.1.4.-
   H2O + inositol phosphomannosylinositol phosphoceramide B (C24) -> ceramide-2 (C24) + mannose-(1D-myo-inositol 1-phosphate)2  (endoplasmic reticulum)
   Genes: A0A1G4MGL7_LACFM

26. IPS phospholipase C (r_0611), EC 3.1.4.-
   H2O + inositol phosphomannosylinositol phosphoceramide B (C26) -> ceramide-2 (C26) + mannose-(1D-myo-inositol 1-phosphate)2  (endoplasmic reticulum)
   Genes: A0A1G4MGL7_LACFM

27. IPS phospholipase C (r_0612), EC 3.1.4.-
   H2O + inositol phosphomannosylinositol phosphoceramide C (C24) -> ceramide-3 (C24) + mannose-(1D-myo-inositol 1-phosphate)2  (endoplasmic reticulum)
   Genes: A0A1G4MGL7_LACFM

28. IPS phospholipase C (r_0613), EC 3.1.4.-
   H2O + inositol phosphomannosylinositol phosphoceramide C (C26) -> ceramide-3 (C26) + mannose-(1D-myo-inositol 1-phosphate)2  (endoplasmic reticulum)
   Genes: A0A1G4MGL7_LACFM

29. IPS phospholipase C (r_0614), EC 3.1.4.-
   H2O + inositol phosphomannosylinositol phosphoceramide D (C24) -> ceramide-4 (C24) + mannose-(1D-myo-inositol 1-phosphate)2  (endoplasmic reticulum)
   Genes: A0A1G4MGL7_LACFM

30. IPS phospholipase C (r_0615), EC 3.1.4.-
   H2O + inositol phosphomannosylinositol phosphoceramide D (C26) -> ceramide-4 (C26) + mannose-(1D-myo-inositol 1-phosphate)2  (endoplasmic reticulum)
   Genes: A0A1G4MGL7_LACFM

31. IPS phospholipase C (r_0616), EC 3.1.4.-
   H2O + inositol-P-ceramide A (C24) -> 1D-myo-inositol 3-phosphate + ceramide-1 (C24)  (mitochondrion)
   Genes: A0A1G4MGL7_LACFM

32. IPS phospholipase C (r_0617), EC 3.1.4.-
   H2O + inositol-P-ceramide A (C26) -> 1D-myo-inositol 3-phosphate + ceramide-1 (C26)  (mitochondrion)
   Genes: A0A1G4MGL7_LACFM

33. IPS phospholipase C (r_0618), EC 3.1.4.-
   H2O + inositol-P-ceramide B' (C24) -> 1D-myo-inositol 3-phosphate + ceramide-2' (C24)  (mitochondrion)
   Genes: A0A1G4MGL7_LACFM

34. IPS phospholipase C (r_0619), EC 3.1.4.-
   H2O + inositol-P-ceramide B' (C26) -> 1D-myo-inositol 3-phosphate + ceramide-2' (C26)  (mitochondrion)
   Genes: A0A1G4MGL7_LACFM

35. IPS phospholipase C (r_0620), EC 3.1.4.-
   H2O + inositol-P-ceramide B (C24) -> 1D-myo-inositol 3-phosphate + ceramide-2 (C24)  (mitochondrion)
   Genes: A0A1G4MGL7_LACFM

36. IPS phospholipase C (r_0621), EC 3.1.4.-
   H2O + inositol-P-ceramide B (C26) -> 1D-myo-inositol 3-phosphate + ceramide-2 (C26)  (mitochondrion)
   Genes: A0A1G4MGL7_LACFM

37. IPS phospholipase C (r_0622), EC 3.1.4.-
   H2O + inositol-P-ceramide C (C24) -> 1D-myo-inositol 3-phosphate + ceramide-3 (C24)  (mitochondrion)
   Genes: A0A1G4MGL7_LACFM

38. IPS phospholipase C (r_0623), EC 3.1.4.-
   H2O + inositol-P-ceramide C (C26) -> 1D-myo-inositol 3-phosphate + ceramide-3 (C26)  (mitochondrion)
   Genes: A0A1G4MGL7_LACFM

39. IPS phospholipase C (r_0624), EC 3.1.4.-
   H2O + inositol-P-ceramide D (C24) -> 1D-myo-inositol 3-phosphate + ceramide-4 (C24)  (mitochondrion)
   Genes: A0A1G4MGL7_LACFM

40. IPS phospholipase C (r_0625), EC 3.1.4.-
   H2O + inositol-P-ceramide D (C26) -> 1D-myo-inositol 3-phosphate + ceramide-4 (C26)  (mitochondrion)
   Genes: A0A1G4MGL7_LACFM

41. IPS phospholipase C (r_0626), EC 3.1.4.-
   H2O + mannosylinositol phosphorylceramide A (C24) -> ceramide-1 (C24) + mannose-1D-myo-inositol 1-phosphate  (mitochondrion)
   Genes: A0A1G4MGL7_LACFM

42. IPS phospholipase C (r_0627), EC 3.1.4.-
   H2O + mannosylinositol phosphorylceramide A (C26) -> ceramide-1 (C26) + mannose-1D-myo-inositol 1-phosphate  (mitochondrion)
   Genes: A0A1G4MGL7_LACFM

43. IPS phospholipase C (r_0628), EC 3.1.4.-
   H2O + mannosylinositol phosphorylceramide B' (C24) -> ceramide-2' (C24) + mannose-1D-myo-inositol 1-phosphate  (mitochondrion)
   Genes: A0A1G4MGL7_LACFM

44. IPS phospholipase C (r_0629), EC 3.1.4.-
   H2O + mannosylinositol phosphorylceramide B' (C26) -> ceramide-2' (C26) + mannose-1D-myo-inositol 1-phosphate  (mitochondrion)
   Genes: A0A1G4MGL7_LACFM

45. IPS phospholipase C (r_0630), EC 3.1.4.-
   H2O + mannosylinositol phosphorylceramide B (C24) -> ceramide-2 (C24) + mannose-1D-myo-inositol 1-phosphate  (mitochondrion)
   Genes: A0A1G4MGL7_LACFM

46. IPS phospholipase C (r_0631), EC 3.1.4.-
   H2O + mannosylinositol phosphorylceramide B (C26) -> ceramide-2 (C26) + mannose-1D-myo-inositol 1-phosphate  (mitochondrion)
   Genes: A0A1G4MGL7_LACFM

47. IPS phospholipase C (r_0632), EC 3.1.4.-
   H2O + mannosylinositol phosphorylceramide C (C24) -> ceramide-3 (C24) + mannose-1D-myo-inositol 1-phosphate  (mitochondrion)
   Genes: A0A1G4MGL7_LACFM

48. IPS phospholipase C (r_0633), EC 3.1.4.-
   H2O + mannosylinositol phosphorylceramide C (C26) -> ceramide-3 (C26) + mannose-1D-myo-inositol 1-phosphate  (mitochondrion)
   Genes: A0A1G4MGL7_LACFM

49. IPS phospholipase C (r_0634), EC 3.1.4.-
   H2O + mannosylinositol phosphorylceramide D (C24) -> ceramide-4 (C24) + mannose-1D-myo-inositol 1-phosphate  (mitochondrion)
   Genes: A0A1G4MGL7_LACFM

50. IPS phospholipase C (r_0635), EC 3.1.4.-
   H2O + mannosylinositol phosphorylceramide D (C26) -> ceramide-4 (C26) + mannose-1D-myo-inositol 1-phosphate  (mitochondrion)
   Genes: A0A1G4MGL7_LACFM

51. IPS phospholipase C (r_0636), EC 3.1.4.-
   H2O + inositol phosphomannosylinositol phosphoceramide A (C24) -> ceramide-1 (C24) + mannose-(1D-myo-inositol 1-phosphate)2  (mitochondrion)
   Genes: A0A1G4MGL7_LACFM

52. IPS phospholipase C (r_0637), EC 3.1.4.-
   H2O + inositol phosphomannosylinositol phosphoceramide A (C26) -> ceramide-1 (C26) + mannose-(1D-myo-inositol 1-phosphate)2  (mitochondrion)
   Genes: A0A1G4MGL7_LACFM

53. IPS phospholipase C (r_0638), EC 3.1.4.-
   H2O + inositol phosphomannosylinositol phosphoceramide B' (C24) -> ceramide-2' (C24) + mannose-(1D-myo-inositol 1-phosphate)2  (mitochondrion)
   Genes: A0A1G4MGL7_LACFM

54. IPS phospholipase C (r_0639), EC 3.1.4.-
   H2O + inositol phosphomannosylinositol phosphoceramide B' (C26) -> ceramide-2' (C26) + mannose-(1D-myo-inositol 1-phosphate)2  (mitochondrion)
   Genes: A0A1G4MGL7_LACFM

55. IPS phospholipase C (r_0640), EC 3.1.4.-
   H2O + inositol phosphomannosylinositol phosphoceramide B (C24) -> ceramide-2 (C24) + mannose-(1D-myo-inositol 1-phosphate)2  (mitochondrion)
   Genes: A0A1G4MGL7_LACFM

56. IPS phospholipase C (r_0641), EC 3.1.4.-
   H2O + inositol phosphomannosylinositol phosphoceramide B (C26) -> ceramide-2 (C26) + mannose-(1D-myo-inositol 1-phosphate)2  (mitochondrion)
   Genes: A0A1G4MGL7_LACFM

57. IPS phospholipase C (r_0642), EC 3.1.4.-
   H2O + inositol phosphomannosylinositol phosphoceramide C (C24) -> ceramide-3 (C24) + mannose-(1D-myo-inositol 1-phosphate)2  (mitochondrion)
   Genes: A0A1G4MGL7_LACFM

58. IPS phospholipase C (r_0643), EC 3.1.4.-
   H2O + inositol phosphomannosylinositol phosphoceramide C (C26) -> ceramide-3 (C26) + mannose-(1D-myo-inositol 1-phosphate)2  (mitochondrion)
   Genes: A0A1G4MGL7_LACFM

59. IPS phospholipase C (r_0644), EC 3.1.4.-
   H2O + inositol phosphomannosylinositol phosphoceramide D (C24) -> ceramide-4 (C24) + mannose-(1D-myo-inositol 1-phosphate)2  (mitochondrion)
   Genes: A0A1G4MGL7_LACFM

60. IPS phospholipase C (r_0645), EC 3.1.4.-
   H2O + inositol phosphomannosylinositol phosphoceramide D (C26) -> ceramide-4 (C26) + mannose-(1D-myo-inositol 1-phosphate)2  (mitochondrion)
   Genes: A0A1G4MGL7_LACFM

61. IPS phospholipase C (r_0646), EC 3.1.4.-
   H2O + inositol-P-ceramide A (C24) -> 1D-myo-inositol 1-phosphate + ceramide-1 (C24)  (endoplasmic reticulum)
   Genes: A0A1G4MGL7_LACFM

62. IPS phospholipase C (r_0647), EC 3.1.4.-
   H2O + inositol-P-ceramide A (C26) -> 1D-myo-inositol 1-phosphate + ceramide-1 (C26)  (endoplasmic reticulum)
   Genes: A0A1G4MGL7_LACFM

63. IPS phospholipase C (r_0648), EC 3.1.4.-
   H2O + inositol-P-ceramide B' (C24) -> 1D-myo-inositol 1-phosphate + ceramide-2' (C24)  (endoplasmic reticulum)
   Genes: A0A1G4MGL7_LACFM

64. IPS phospholipase C (r_0649), EC 3.1.4.-
   H2O + inositol-P-ceramide B' (C26) -> 1D-myo-inositol 1-phosphate + ceramide-2' (C26)  (endoplasmic reticulum)
   Genes: A0A1G4MGL7_LACFM

65. IPS phospholipase C (r_0650), EC 3.1.4.-
   H2O + inositol-P-ceramide B (C24) -> 1D-myo-inositol 1-phosphate + ceramide-2 (C24)  (endoplasmic reticulum)
   Genes: A0A1G4MGL7_LACFM

66. IPS phospholipase C (r_0651), EC 3.1.4.-
   H2O + inositol-P-ceramide B (C26) -> 1D-myo-inositol 1-phosphate + ceramide-2 (C26)  (endoplasmic reticulum)
   Genes: A0A1G4MGL7_LACFM

67. IPS phospholipase C (r_0652), EC 3.1.4.-
   H2O + inositol-P-ceramide C (C24) -> 1D-myo-inositol 1-phosphate + ceramide-3 (C24)  (endoplasmic reticulum)
   Genes: A0A1G4MGL7_LACFM

68. IPS phospholipase C (r_0653), EC 3.1.4.-
   H2O + inositol-P-ceramide C (C26) -> 1D-myo-inositol 1-phosphate + ceramide-3 (C26)  (endoplasmic reticulum)
   Genes: A0A1G4MGL7_LACFM

69. IPS phospholipase C (r_0654), EC 3.1.4.-
   H2O + inositol-P-ceramide D (C24) -> 1D-myo-inositol 1-phosphate + ceramide-4 (C24)  (endoplasmic reticulum)
   Genes: A0A1G4MGL7_LACFM

70. IPS phospholipase C (r_0655), EC 3.1.4.-
   H2O + inositol-P-ceramide D (C26) -> 1D-myo-inositol 1-phosphate + ceramide-4 (C26)  (endoplasmic reticulum)
   Genes: A0A1G4MGL7_LACFM

71. serine palmitotransferase (r_0993), EC 2.3.1.50
   L-serine + palmitoyl-CoA -> 3-ketosphinganine + CO2 + CoA  (endoplasmic reticulum)
   Genes: (A0A1G4MCM8_LACFM and A0A1G4MKB9_LACFM and A0A1G4ME38_LACFM) or (A0A1G4MKB9_LACFM and A0A1G4ME38_LACFM)
   KEGG R01281; MetaNetX MNXR104347

72. 3-dehydrosphinganine reductase (r_0041), EC 1.1.1.102
   3-ketosphinganine + 2 H+ + NADPH -> NADP(+) + sphinganine  (endoplasmic reticulum)
   Genes: A0A1G4MFE1_LACFM
   KEGG R02978; MetaNetX MNXR94866

73. phytosphingosine synthesis (r_0922), EC 1.-.-.-
   H+ + NADPH + oxygen + sphinganine -> H2O + NADP(+) + phytosphingosine  (endoplasmic reticulum)
   Genes: A0A1G4MFY6_LACFM
   KEGG R06525; MetaNetX MNXR110321

74. sphingolipid long chain base kinase (sphinganine) (r_1007), EC 2.7.1.91
   ATP + sphinganine -> ADP + H+ + sphinganine 1-phosphate  (endoplasmic reticulum)
   Genes: A0A1G4MCI5_LACFM
   KEGG R02976; MetaNetX MNXR104439

75. sphinganine phosphate lyase (r_1003), EC 4.1.2.27
   sphinganine 1-phosphate -> hexadecanal + O-phosphoethanolamine  (endoplasmic reticulum)
   Genes: A0A1G4MFQ4_LACFM
   KEGG R02464; MetaNetX MNXR104365

76. sphingoid base-phosphate phosphatase (sphinganine 1-phosphatase) (r_1005), EC 3.1.3.-
   H2O + sphinganine 1-phosphate -> phosphate + sphinganine  (endoplasmic reticulum)
   Genes: A0A1G4MH97_LACFM
   KEGG R06520; MetaNetX MNXR104280

Genes: A0A1G4MFE1_LACFM, A0A1G4MFY6_LACFM, A0A1G4MID2_LACFM, A0A1G4MGL7_LACFM, A0A1G4MFQ4_LACFM, A0A1G4MCM8_LACFM, A0A1G4MKB9_LACFM, A0A1G4ME38_LACFM, A0A1G4MH97_LACFM, A0A1G4MCI5_LACFM